Kwoniella pini CBS 10737
========================

Carbohydrate-active enzymes of this genome, by CAZy family (locus or protein name [GenBank protein]).
Taxonomy ID: 1296096
Lineage: cellular organisms; Eukaryota; Opisthokonta; Fungi; Dikarya; Basidiomycota; Agaricomycotina; Tremellomycetes; Tremellales; Cryptococcaceae; Kwoniella; Kwoniella pini
Glycoside Hydrolases (GH) in 113 proteins; GlycosylTransferases (GT) in 82 proteins; Polysaccharide Lyases (PL) in 8 proteins; Carbohydrate Esterases (CE) in 11 proteins; Auxiliary Activitys (AA) in 18 proteins; Carbohydrate-Binding Modules (CBM) in 23 proteins

GH1
  I206_107839 [WWC73867.1]
GH2
  I206_107845 [WWC73873.1]
  I206_100173 [WWC66272.1]
GH3
  I206_102977 [WWC69041.1]
  I206_105671 [WWC71713.1]
  I206_105421 (fragment) [WWC71463.1]
  I206_100213 [WWC66312.1]
GH5
  I206_106805 [WWC72841.1]
  I206_101659 [WWC67747.1]
  I206_107293 [WWC73326.1]
  I206_106313 [WWC72351.1]
  I206_101306 [WWC67398.1]
  I206_104007 [WWC70062.1]
  I206_102618 [WWC68684.1]
  I206_105487 [WWC71529.1]
  I206_102789 [WWC68853.1]
  I206_106085 [WWC72125.1]
  I206_103408 [WWC69468.1]
  I206_101765 (fragment) [WWC67848.1]
  I206_106515 [WWC72553.1]
  I206_103930 [WWC69986.1]
  I206_101766 (fragment) [WWC67849.1]
GH9
  I206_102460 [WWC68531.1]
GH13
  I206_104293 [WWC70343.1]
  I206_102815 [WWC68879.1]
  I206_100639 [WWC66734.1]
  I206_101036 [WWC67129.1]
  I206_100957 [WWC67050.1]
  I206_105529 [WWC71571.1]
  I206_106239 [WWC72277.1]
GH13+GH133
  I206_102137 [WWC68214.1]
GH13+GT5
  I206_106209 [WWC72247.1]
GH15
  I206_103857 [WWC69913.1]
  I206_107766 [WWC73794.1]
GH16
  I206_104490 [WWC70539.1]
  I206_107216 [WWC73250.1]
  I206_101748 [WWC67831.1]
  I206_100632 [WWC66727.1]
  I206_102805 [WWC68869.1]
  I206_100631 [WWC66726.1]
  I206_100324 [WWC66422.1]
  I206_104372 [WWC70421.1]
  I206_102126 [WWC68203.1]
  I206_101032 [WWC67125.1]
  I206_106911 [WWC72947.1]
  I206_103903 [WWC69959.1]
  I206_104873 [WWC70921.1]
GH17
  I206_105049 [WWC71096.1]
GH18
  I206_105367 [WWC71411.1]
  I206_105380 (fragment) [WWC71424.1]
  I206_107502 [WWC73530.1]
  I206_105378 [WWC71422.1]
  I206_105381 (fragment) [WWC71425.1]
  I206_100744 [WWC66837.1]
  I206_105384 (fragment) [WWC71428.1]
  I206_106037 [WWC72077.1]
GH23
  I206_102121 [WWC68198.1]
GH28
  I206_101493 [WWC67583.1]
  I206_103664 [WWC69721.1]
  I206_102354 [WWC68427.1]
  I206_100305 [WWC66403.1]
  I206_104559 [WWC70608.1]
GH31
  I206_102820 [WWC68884.1]
  I206_102598 [WWC68666.1]
  I206_103113 [WWC69177.1]
GH32
  I206_100668 [WWC66763.1]
GH37
  I206_105348 [WWC71393.1]
  I206_103353 [WWC69414.1]
GH38
  I206_105123 [WWC71170.1]
  I206_106395 [WWC72433.1]
  I206_105139 [WWC71186.1]
GH43
  I206_101940 [WWC68021.1]
GH47
  I206_103037 [WWC69101.1]
  I206_100900 [WWC66993.1]
  I206_105674 [WWC71716.1]
GH51
  I206_100015 [WWC66115.1]
GH71
  I206_100333 [WWC66431.1]
  I206_104760 [WWC70808.1]
  I206_105431 [WWC71473.1]
  I206_104867 [WWC70915.1]
  I206_107053 [WWC73088.1]
GH72+CBM43
  I206_107277 [WWC73310.1]
GH78
  I206_105172 [WWC71219.1]
  I206_103042 [WWC69106.1]
GH79
  I206_100041 [WWC66141.1]
  I206_107878 (fragment) [WWC73906.1]
GH88
  I206_100707 [WWC66801.1]
GH92
  I206_103824 [WWC69881.1]
GH105
  I206_102982 [WWC69046.1]
  I206_103048 [WWC69112.1]
GH106
  I206_103047 [WWC69111.1]
GH114
  I206_102194 [WWC68271.1]
GH115
  I206_107801 [WWC73829.1]
  I206_101858 [WWC67939.1]
GH128
  I206_106056 [WWC72096.1]
  I206_104232 [WWC70282.1]
  I206_105506 [WWC71548.1]
  I206_100610 [WWC66706.1]
  I206_103258 [WWC69320.1]
  I206_107871 [WWC73899.1]
  I206_106041 [WWC72081.1]
  I206_100611 [WWC66707.1]
GH154
  I206_100299 [WWC66397.1]
  I206_100705 [WWC66799.1]
GHnc
  I206_107228 [WWC73262.1]
  I206_105673 [WWC71715.1]
  I206_106164 [WWC72204.1]
  I206_107215 [WWC73249.1]
  I206_106067 [WWC72107.1]
GT1
  I206_103105 [WWC69169.1]
  I206_100378 [WWC66476.1]
  I206_105215 [WWC71262.1]
  I206_105466 [WWC71508.1]
  I206_103456 (fragment) [WWC69514.1]
  I206_105791 [WWC71832.1]
  I206_106228 [WWC72266.1]
  I206_103266 [WWC69328.1]
GT2
  I206_105492 [WWC71534.1]
  I206_101544 [WWC67634.1]
  I206_102230 [WWC68306.1]
  I206_106232 (fragment) [WWC72270.1]
  I206_105391 [WWC71435.1]
  I206_104938 (fragment) [WWC70985.1]
  I206_101275 [WWC67367.1]
  I206_104939 (fragment) [WWC70986.1]
  I206_102851 [WWC68915.1]
  I206_103438 [WWC69496.1]
GT3
  I206_101814 [WWC67896.1]
GT4
  I206_101768 [WWC67851.1]
  I206_100026 [WWC66126.1]
  I206_104552 [WWC70601.1]
  I206_106235 [WWC72273.1]
  I206_101836 [WWC67918.1]
GT8
  I206_102458 [WWC68529.1]
  I206_103530 [WWC69587.1]
  I206_101056 [WWC67149.1]
  I206_100491 [WWC66588.1]
GT15
  I206_103337 [WWC69398.1]
GT17
  I206_105385 [WWC71429.1]
GT20
  I206_101057 [WWC67150.1]
  I206_103414 [WWC69473.1]
GT21
  I206_102890 [WWC68954.1]
GT22
  I206_100885 [WWC66978.1]
  I206_100179 [WWC66278.1]
  I206_106901 [WWC72937.1]
GT24
  I206_103544 [WWC69601.1]
GT31
  I206_101448 [WWC67539.1]
  I206_100692 [WWC66787.1]
  I206_104568 [WWC70617.1]
GT32
  I206_106876 [WWC72912.1]
  I206_104209 [WWC70259.1]
  I206_106352 [WWC72390.1]
  I206_104797 [WWC70845.1]
  I206_102431 [WWC68502.1]
GT33
  I206_105721 [WWC71762.1]
GT35
  I206_107179 [WWC73213.1]
GT39
  I206_104489 [WWC70538.1]
  I206_102018 [WWC68097.1]
  I206_101619 [WWC67707.1]
GT47
  I206_105303 [WWC71348.1]
GT48
  I206_107312 [WWC73345.1]
GT50
  I206_103259 [WWC69321.1]
GT58
  I206_103946 [WWC70002.1]
GT66
  I206_106170 [WWC72209.1]
GT69
  I206_100643 (fragment) [WWC66738.1]
  I206_100644 (fragment) [WWC66739.1]
  I206_107618 [WWC73646.1]
  I206_106742 [WWC72778.1]
  I206_106587 [WWC72624.1]
GT71
  I206_101709 [WWC67796.1]
  I206_103744 (fragment) [WWC69801.1]
GT76
  I206_100271 [WWC66370.1]
GT90
  I206_103950 [WWC70006.1]
  I206_100159 [WWC66258.1]
  I206_107337 [WWC73370.1]
  I206_104727 [WWC70776.1]
  I206_104508 [WWC70557.1]
  I206_100675 [WWC66770.1]
  I206_106304 [WWC72342.1]
  I206_103429 [WWC69488.1]
  I206_104852 [WWC70900.1]
GT139
  I206_105516 [WWC71558.1]
  I206_104328 [WWC70378.1]
GTnc
  I206_101586 [WWC67674.1]
  I206_103743 (fragment) [WWC69800.1]
  I206_102581 [WWC68650.1]
  I206_105304 [WWC71349.1]
  I206_106013 [WWC72053.1]
  I206_103487 (fragment) [WWC69545.1]
  I206_101587 [WWC67675.1]
PL4
  I206_103734 [WWC69791.1]
PL14
  I206_105377 (fragment) [WWC71421.1]
  I206_107585 [WWC73613.1]
  I206_104109 [WWC70161.1]
  I206_103021 [WWC69085.1]
PL22
  I206_107319 [WWC73352.1]
PL35
  I206_100166 [WWC66265.1]
PL38
  I206_107441 [WWC73471.1]
CE4
  I206_107335 (fragment) [WWC73368.1]
  I206_102205 [WWC68282.1]
  I206_104781 [WWC70829.1]
  I206_103788 [WWC69845.1]
  I206_107336 (fragment) [WWC73369.1]
  I206_105077 [WWC71124.1]
  I206_102206 [WWC68283.1]
  I206_107034 [WWC73069.1]
CE8
  I206_105678 [WWC71720.1]
CE9
  I206_100150 (fragment) [WWC66249.1]
CEnc
  I206_106377 [WWC72415.1]
AA1
  I206_101834 [WWC67916.1]
  I206_102136 [WWC68213.1]
  I206_105264 [WWC71310.1]
AA2
  I206_104769 [WWC70817.1]
  I206_105608 [WWC71650.1]
AA3
  I206_103001 [WWC69065.1]
  I206_102725 [WWC68790.1]
  I206_106722 [WWC72758.1]
AA5
  I206_107092 [WWC73126.1]
  I206_101148 [WWC67241.1]
  I206_105700 [WWC71742.1]
AA6
  I206_103176 (fragment) [WWC69239.1]
  I206_103177 [WWC69240.1]
AA9
  I206_105755 [WWC71796.1]
AA11
  I206_105368 [WWC71412.1]
AA14
  I206_104180 [WWC70230.1]
  I206_103256 [WWC69318.1]
  I206_106298 [WWC72336.1]
CBM13
  I206_102144 [WWC68221.1]
  I206_102146 [WWC68223.1]
  I206_101317 [WWC67409.1]
  I206_102145 [WWC68222.1]
CBM13+CBMnc
  I206_102147 [WWC68224.1]
  I206_106799 [WWC72835.1]
CBM13+GH5
  I206_106392 [WWC72430.1]
CBM18+GH16
  I206_101263 [WWC67355.1]
CBM21
  I206_107470 [WWC73499.1]
  I206_100646 [WWC66741.1]
CBM48
  I206_102324 [WWC68398.1]
  I206_101414 [WWC67506.1]
CBM48+GH13
  I206_104085 [WWC70138.1]
CBM50
  I206_106046 [WWC72086.1]
CBM50+CBM50
  I206_102757 [WWC68822.1]
CBMnc
  I206_103887 [WWC69943.1]
  I206_103778 [WWC69835.1]
CBMnc+CBM13
  I206_101316 [WWC67408.1]
CBMnc+CBMnc
  I206_103547 [WWC69604.1]